Pathway: Phosphotransferase system (PTS) - Sinomonas puerhi
KEGG pathway spue02060
Organism: Sinomonas puerhi (Prokaryotes > Bacteria > Actinomycetota > Sinomonas)
Derived from the reference map by orthology, which does not show that the pathway is active here.
Class: Environmental Information Processing > Membrane transport

Interactions and regulation (reference wiring, genes placed by orthology):
* AB5L97_01525 [ptsI]/AB5L97_14900 [ptsI] activates AB5L97_01520 [ptsH]/AB5L97_14905 [ptsH] by phosphorylation.
* AB5L97_01520 [ptsH]/AB5L97_14905 [ptsH] activates AB5L97_05260 [crr], AB5L97_05250 [nagE] and AB5L97_14890 [mtlA] by phosphorylation.
* AB5L97_05260 [crr] is linked to D-Glucose 6-phosphate (relation type not given).
* AB5L97_05250 [nagE] is linked to N-Acetyl-D-glucosamine 6-phosphate (relation type not given).
* AB5L97_05260 [crr] is linked to Maltose 6'-phosphate/D-Glucose 6-phosphate (relation type not given).
* AB5L97_05260 [crr] is linked to Arbutin 6-phosphate/Salicin 6-phosphate/6-Phospho-beta-D-glucosyl-(1,4)-D-glucose (relation type not given).
* AB5L97_05260 [crr] is linked to N-Acetylmuramic acid 6-phosphate (relation type not given).
* AB5L97_05260 [crr] is linked to alpha,alpha'-Trehalose 6-phosphate (relation type not given).
* AB5L97_14890 [mtlA] is linked to D-Mannitol 1-phosphate (relation type not given).
* AB5L97_01520 [ptsH]/AB5L97_14905 [ptsH] activates AB5L97_01530 [fruA]/AB5L97_13170 [fruB] by phosphorylation.
* D-Glucose is linked to AB5L97_05260 [crr] (relation type not given).
* AB5L97_01535 [fruK] is linked to beta-D-Fructose 1,6-bisphosphate (relation type not given).
* N-Acetyl-D-glucosamine is linked to AB5L97_05250 [nagE] (relation type not given).
* Maltose/D-Glucose is linked to AB5L97_05260 [crr] (relation type not given).
* Arbutin/Salicin/Cellobiose is linked to AB5L97_05260 [crr] (relation type not given).
* alpha,alpha-Trehalose is linked to AB5L97_05260 [crr] (relation type not given).
* N-Acetylmuramate is linked to AB5L97_05260 [crr] (relation type not given).
* Mannitol is linked to AB5L97_14890 [mtlA] (relation type not given).

Genes:
* AB5L97_01525: putative PEP-binding protein [K08483; EC 2.7.3.9]
* AB5L97_14900: putative PEP-binding protein [K08483; EC 2.7.3.9]
* AB5L97_01520: HPr family phosphocarrier protein [K02784]
* AB5L97_14905: HPr family phosphocarrier protein [K02784]
* AB5L97_05260: PTS glucose transporter subunit IIA [K02777; EC 2.7.1.-]
* AB5L97_05250: PTS transporter subunit EIIC [K02804; EC 2.7.1.193]
* AB5L97_14890: PTS mannitol transporter subunit IICBA [K02800; EC 2.7.1.197]
* AB5L97_01530: fructose-specific PTS transporter subunit EIIC [K02770; EC 2.7.1.202]
* AB5L97_13170: PTS sugar transporter subunit IIA [K02768; EC 2.7.1.202]
* AB5L97_01535: 1-phosphofructokinase family hexose kinase [K00882; EC 2.7.1.56]
